Carbohydrate-active enzymes of one genome, by CAZy family (locus or protein name [GenBank protein]).
Glycoside Hydrolases (GH) in 49 proteins; GlycosylTransferases (GT) in 76 proteins; Carbohydrate Esterases (CE) in 9 proteins; Carbohydrate-Binding Modules (CBM) in 6 proteins

GH1
  ACP2YO_39445 [XRZ26081.1]
GH3
  ACP2YO_02635 [XRZ28076.1]
  ACP2YO_23650 (NagZ) [XRZ31729.1]
GH5
  ACP2YO_29770 [XRZ24318.1]
  ACP2YO_14865 [XRZ30199.1]
GH13
  ACP2YO_38900 (TreS) [XRZ25984.1]
  ACP2YO_47465 [XRZ27539.1]
  ACP2YO_38895 [XRZ25983.1]
  ACP2YO_38920 (TreY) [XRZ25988.1]
  ACP2YO_47460 [XRZ32289.1]
GH15
  ACP2YO_38885 [XRZ25981.1]
  ACP2YO_34340 [XRZ25171.1]
GH16
  ACP2YO_39440 [XRZ26080.1]
  ACP2YO_30825 [XRZ24520.1]
  ACP2YO_30780 [XRZ24511.1]
GH17
  ACP2YO_17075 [XRZ30583.1]
  ACP2YO_24080 [XRZ31810.1]
GH17+GT2
  ACP2YO_24070 [XRZ31808.1]
GH23
  ACP2YO_22160 [XRZ31454.1]
  ACP2YO_23590 [XRZ31717.1]
  ACP2YO_18420 [XRZ30832.1]
  ACP2YO_33300 [XRZ24988.1]
  ACP2YO_21825 [XRZ31393.1]
GH28
  ACP2YO_13100 [XRZ29922.1]
GH39
  ACP2YO_30915 [XRZ24538.1]
GH54+CBM42
  ACP2YO_17085 [XRZ30585.1]
GH74
  ACP2YO_19815 [XRZ31066.1]
GH77
  ACP2YO_38890 (MalQ) [XRZ25982.1]
GH79
  ACP2YO_33210 [XRZ24971.1]
GH102
  ACP2YO_01130 (MltA) [XRZ27803.1]
GH103
  ACP2YO_23765 [XRZ31752.1]
  ACP2YO_39985 [XRZ26179.1]
  ACP2YO_05420 [XRZ28573.1]
  ACP2YO_18660 [XRZ30875.1]
  ACP2YO_38540 [XRZ25921.1]
  ACP2YO_25585 [XRZ23550.1]
  ACP2YO_10800 [XRZ29539.1]
GH110
  ACP2YO_27230 [XRZ23862.1]
GH130
  ACP2YO_00625 [XRZ27712.1]
GH176
  ACP2YO_32585 [XRZ24852.1]
GH186
  ACP2YO_11450 [XRZ29656.1]
GHnc
  ACP2YO_30900 [XRZ24535.1]
  ACP2YO_40910 [XRZ26351.1]
  ACP2YO_19850 [XRZ31069.1]
  ACP2YO_38390 [XRZ25891.1]
GT1
  ACP2YO_28835 [XRZ24144.1]
  ACP2YO_39670 [XRZ26123.1]
GT2
  ACP2YO_19915 [XRZ32037.1]
  ACP2YO_16025 [XRZ30396.1]
  ACP2YO_30775 [XRZ24510.1]
  ACP2YO_12180 (NodC) [XRZ29780.1]
  ACP2YO_24030 (fragment) [XRZ31801.1]
  ACP2YO_20590 (fragment) [XRZ31187.1]
  ACP2YO_15890 [XRZ30371.1]
  ACP2YO_40900 [XRZ26349.1]
  ACP2YO_30745 [XRZ24504.1]
  ACP2YO_19905 [XRZ31078.1]
  ACP2YO_17685 [XRZ30697.1]
  ACP2YO_40645 [XRZ26298.1]
  ACP2YO_30850 [XRZ24525.1]
  ACP2YO_11455 (MdoH) [XRZ29657.1]
  ACP2YO_30810 [XRZ24517.1]
  ACP2YO_14820 [XRZ30191.1]
  ACP2YO_25045 [XRZ23451.1]
  ACP2YO_30735 [XRZ24502.1]
  ACP2YO_15980 [XRZ30387.1]
  ACP2YO_30805 [XRZ24516.1]
  ACP2YO_13720 [XRZ31952.1]
GT2+CEnc
  ACP2YO_30740 [XRZ24503.1]
GT2+GT2
  ACP2YO_15925 [XRZ30377.1]
GT4
  ACP2YO_30760 [XRZ24507.1]
  ACP2YO_16425 [XRZ31988.1]
  ACP2YO_16535 [XRZ30482.1]
  ACP2YO_30930 [XRZ24541.1]
  ACP2YO_00630 [XRZ27713.1]
  ACP2YO_19890 [XRZ31075.1]
  ACP2YO_16460 [XRZ30469.1]
  ACP2YO_29810 [XRZ24326.1]
  ACP2YO_38300 [XRZ25874.1]
  ACP2YO_32595 [XRZ24854.1]
  ACP2YO_33635 [XRZ25048.1]
  ACP2YO_14855 [XRZ30197.1]
  ACP2YO_14850 [XRZ30196.1]
  ACP2YO_30920 [XRZ24539.1]
  ACP2YO_30790 [XRZ24513.1]
  ACP2YO_20025 [XRZ31094.1]
  ACP2YO_22550 [XRZ31528.1]
  ACP2YO_19880 [XRZ31073.1]
GT5
  ACP2YO_35345 (GlgA) [XRZ25341.1]
GT9
  ACP2YO_16435 (WaaF) [XRZ30466.1]
GT14
  ACP2YO_30820 [XRZ24519.1]
GT19
  ACP2YO_23150 (LpxB) [XRZ31638.1]
GT20
  ACP2YO_12085 (fragment) [XRZ29765.1]
  ACP2YO_02970 [XRZ28138.1]
GT22
  ACP2YO_45530 [XRZ27177.1]
GT25
  ACP2YO_30830 [XRZ24521.1]
GT26
  ACP2YO_20035 [XRZ31096.1]
  ACP2YO_29780 [XRZ24320.1]
GT28
  ACP2YO_38090 (MurG) [XRZ25835.1]
GT30
  ACP2YO_40580 [XRZ26285.1]
GT32
  ACP2YO_02080 [XRZ27975.1]
GT35
  ACP2YO_04395 [XRZ28389.1]
GT39
  ACP2YO_10630 [XRZ29505.1]
GT41
  ACP2YO_09700 (fragment) [XRZ29336.1]
  ACP2YO_09685 (fragment) [XRZ29333.1]
  ACP2YO_09695 (fragment) [XRZ29335.1]
GT51
  ACP2YO_47415 [XRZ27530.1]
  ACP2YO_47255 (MtgA) [XRZ27499.1]
  ACP2YO_31125 [XRZ24578.1]
  ACP2YO_25870 [XRZ23605.1]
  ACP2YO_25060 (PbpC) [XRZ32091.1]
  ACP2YO_27995 [XRZ23995.1]
GT119
  ACP2YO_38095 (FtsW) [XRZ25836.1]
GT133
  ACP2YO_25505 [XRZ23535.1]
  ACP2YO_15870 [XRZ30367.1]
GTnc
  ACP2YO_40890 [XRZ26347.1]
  ACP2YO_30835 [XRZ24522.1]
  ACP2YO_15810 [XRZ30359.1]
  ACP2YO_11115 [XRZ29597.1]
  ACP2YO_17690 [XRZ30698.1]
CE4
  ACP2YO_12175 (NodB) [XRZ29779.1]
  ACP2YO_21560 [XRZ31348.1]
  ACP2YO_33140 (PuuE) [XRZ24959.1]
  ACP2YO_01570 [XRZ27883.1]
  ACP2YO_21565 [XRZ31349.1]
  ACP2YO_26755 [XRZ23771.1]
CE8
  ACP2YO_13095 [XRZ29921.1]
CE11
  ACP2YO_38045 (LpxC) [XRZ25828.1]
CBM48+GH13
  ACP2YO_38905 (GlgB) [XRZ25985.1]
  ACP2YO_38915 (TreZ) [XRZ25987.1]
  ACP2YO_38910 (GlgX) [XRZ25986.1]
  ACP2YO_04240 (GlgX) [XRZ28361.1]
CBM50+CBM50
  ACP2YO_23705 [XRZ31740.1]

The entry described above is Bradyrhizobium genosp. P BDV5111.